CTP biosynthesis via salvage pathway in Paralteromonas sediminis

Class: Pyrimidine metabolism. Proteins placed by automatic annotation (unreviewed entries).

Sub-pathway: CTP from cytidine
Step 1 of 3: uridine/cytidine kinase (EC 2.7.1.48). Genes: DRW07_09385 (A0A3N5ZA88)
  cytidine + ATP = CMP + ADP + H(+) [RHEA:24674]
  uridine + ATP = UMP + ADP + H(+) [RHEA:16825]
